Pathway: Glycerolipid metabolism - Bacteroides fragilis YCH46
KEGG pathway bfr00561
Organism: Bacteroides fragilis YCH46 (Prokaryotes > Bacteria > Bacteroidota > Bacteroides)
Derived from the reference map by orthology, which does not show that the pathway is active here.
Class: Metabolism > Lipid metabolism

## Reactions
- 1-Acyl-sn-glycerol 3-phosphate => Phosphatidate. Phosphatidate + CoA <=> 1-Acyl-sn-glycerol 3-phosphate + Acyl-CoA (R02241, EC 2.3.1.51). Catalysed by 1-acyl-sn-glycerol-3-phosphate acyltransferase: BF3148.
- 1,2-Diacyl-sn-glycerol => Phosphatidate. ATP + 1,2-Diacyl-sn-glycerol <=> ADP + Phosphatidate (R02240, EC 2.7.1.107). Catalysed by diacylglycerol kinase (ATP): BF2165.
- Digalactosyl-diacylglycerol => 1,2-Diacyl-3-beta-D-galactosyl-sn-glycerol. Digalactosyl-diacylglycerol + H2O <=> 1,2-Diacyl-3-beta-D-galactosyl-sn-glycerol + D-Galactose (R04470, EC 3.2.1.22). Catalysed by alpha-galactosidase: BF0287, BF0550, BF1485, BF4391.
